One subsystem of Path2Models BMID000000141755, a genome-scale metabolic model of Vanderwaltozyma polyspora (strain ATCC 22028 / DSM 70294): 11 reactions and 10 genes.
The model assigns no subsystems; reactions are grouped by the KEGG pathway of their KEGG reaction, so a group may be only a fragment of its pathway. Arrows are two-way because the pipeline did not curate directions.

reaction | equation | compartment | EC | gene rule | PMID
ATP:FMN adenylyltransferase | H(+) + ATP + flavin mononucleotide <-> diphosphate(3-) + FAD | intracellular | 2.7.7.2 | FAD1 [Kpol_1032p23] or Kpol_479p31 | -
GTP 7,8-8,9-dihydrolase (diphosphate-forming) | 3 H2O + GTP <-> 2 H(+) + diphosphate(3-) + formate + 2,5-diamino-4-hydroxy-6-(5-phosphonatoribosylamino)pyrimidine(3-) | intracellular | 3.5.4.25 | RIB1 [Kpol_292p2] | -
2,5-diamino-6-(5-phospho-D-ribitylamino)pyrimidin-4(3H)-one:NAD+ 1'-oxidoreductase | H(+) + NADH(2-) + 2,5-diamino-4-hydroxy-6-(5-phosphonatoribosylamino)pyrimidine(3-) <-> 2,5-diamino-6-(1-D-ribitylamino)pyrimidin-4(3H)-one 5'-phosphate + NAD(+) | intracellular | 1.1.1.302 | RIB7 [Kpol_1053p40] | -
2,5-diamino-6-(5-phospho-D-ribitylamino)pyrimidin-4(3H)-one:NADP+ 1'-oxidoreductase | H(+) + NADPH + 2,5-diamino-4-hydroxy-6-(5-phosphonatoribosylamino)pyrimidine(3-) <-> 2,5-diamino-6-(1-D-ribitylamino)pyrimidin-4(3H)-one 5'-phosphate + NADP(+) | intracellular | 1.1.1.302 | RIB7 [Kpol_1053p40] | -
2,5-diamino-6-ribitylamino-4(3H)-pyrimidinone 5'-phosphate deaminase | H(+) + 2,5-diamino-6-(1-D-ribitylamino)pyrimidin-4(3H)-one 5'-phosphate + H2O <-> 5-amino-6-(5-phospho-D-ribitylamino)uracil + NH4(+) | intracellular | - | Kpol_1032p14 | -
D-ribulose 5-phosphate formate-lyase (L-3,4-dihydroxybutan-2-one 4-phosphate-forming) | H(+) + 1-deoxy-L-glycero-tetrulose 4-phosphate + formate <-> D-ribulose 5-phosphate(2-) | intracellular | 4.1.99.12 | RIB3 [Kpol_495p26] | -
riboflavin-5-phosphate phosphohydrolase (acid optimum) | H2O + flavin mononucleotide <-> riboflavin + phosphate | intracellular | 3.1.3.-, 3.1.3.2 | LTP1 [Kpol_1039p58] | -
ATP:riboflavin 5'-phosphotransferase | H(+) + flavin mononucleotide + ADP <-> riboflavin + ATP | intracellular | 2.7.1.26 | FMN1 [Kpol_1066p1] | -
6,7-Dimethyl-8-(1-D-ribityl)lumazine:6,7-dimethyl-8-(1-D-ribityl)lumazine 2,3-butanediyltransferase | H(+) + riboflavin + 5-amino-6-(D-ribitylamino)uracil <-> H(+) + 2 6,7-dimethyl-8-(1-D-ribityl)lumazine | intracellular | 2.5.1.9 | RIB5 [Kpol_401p9] | -
5-amino-6-(D-ribitylamino)uracil butanedionetransferase | H(+) + 6,7-dimethyl-8-(1-D-ribityl)lumazine + 2 H2O + phosphate <-> H(+) + 1-deoxy-L-glycero-tetrulose 4-phosphate + 5-amino-6-(D-ribitylamino)uracil | intracellular | 2.5.1.78, 2.5.1.9 | RIB4 [Kpol_1038p10] | -
CTP:riboflavin 5'-phosphotransferase | H(+) + CDP + flavin mononucleotide <-> riboflavin + CTP(3-) | intracellular | 2.7.1.161 | FMN1 [Kpol_1066p1] | -

Subsystem: Riboflavin metabolism